D-ribose 5-phosphate biosynthesis in Methanobrevibacter olleyae

Class: Carbohydrate biosynthesis. Proteins placed by automatic annotation (unreviewed entries).

Member: 3-hexulose-6-phosphate synthase (EC 4.1.2.43); 5,6,7,8-tetrahydromethanopterin hydro-lyase (EC 4.2.1.147). Genes: fae-hps (YLM1_1686, A0A126R1T3)
  D-ribulose 5-phosphate + formaldehyde = D-arabino-hex-3-ulose 6-phosphate [RHEA:25201]
  5,6,7,8-tetrahydromethanopterin + formaldehyde = 5,10-methylenetetrahydromethanopterin + H2O [RHEA:24678]
